EMBL GEMs Nitrobacter winogradskyi Nb 255: Glycine, serine, alanine, and threonine metabolism
Organism: Nitrobacter winogradskyi Nb 255
3 reactions and 2 genes.
The model file names no subsystems; reactions are grouped by the subsystem or pathway that their identifiers have in BiGG, VMH, KEGG or MetaCyc, so a group may be only a fragment of its pathway.

reaction | equation | compartment | EC | gene rule | PMID
HSDx | L-Homoserine + NAD+ <-> L-Aspartate 4-semialdehyde + H+ + NADH | cytosol | 1.1.1.3 | WP_011314907.1 | -
L-allo-Threonine Aldolase | L-Allo-threonine -> Acetaldehyde + Glycine | cytosol | 4.1.2.5 | WP_011314984.1 | -
Threonine aldolase | L-Threonine -> Acetaldehyde + Glycine | cytosol | 4.1.2.5 | WP_011314984.1 | -